Threonine and Lysine Metabolism in Mycetocola saprophilus NRRL B 24119
Subsystem of EMBL GEMs Mycetocola saprophilus NRRL B 24119, a genome-scale metabolic model of Mycetocola saprophilus NRRL B 24119. It holds 13 reactions and 17 genes.
The model file names no subsystems; reactions are grouped by the subsystem or pathway that their identifiers have in BiGG, VMH, KEGG or MetaCyc, so a group may be only a fragment of its pathway.

- L-Aspartate + ATP <=> 4-Phospho-L-aspartate + ADP in the cytosol. Aspartate kinase (EC 2.7.2.4), encoded by WP_030149466.1.
- L-Aspartate 4-semialdehyde + NADP+ + Phosphate <=> 4-Phospho-L-aspartate + H+ + NADPH in the cytosol. Aspartate-semialdehyde dehydrogenase (EC 1.2.1.11), encoded by WP_030149465.1.
- L-Allo-threonine + NADP+ <=> L-2-Amino-3-oxobutanoate + H+ + NADPH in the cytosol. L-allo-threonine dehydrogenase (EC 1.1.1.381), encoded by WP_030148890.1.
- L-Homoserine + NADP+ <=> L-Aspartate 4-semialdehyde + H+ + NADPH in the cytosol. Homoserine dehydrogenase (NADPH) (EC 1.1.1.3), encoded by WP_030142875.1.
- L-Aspartate 4-semialdehyde + Pyruvate => 2,3-Dihydrodipicolinate + H+ + 2 H2O in the cytosol. Dihydrodipicolinate synthase, encoded by WP_030143042.1 or WP_030147771.1.
- 2,3-Dihydrodipicolinate + H+ + NADPH => NADP+ + 2,3,4,5-Tetrahydrodipicolinate in the cytosol. Dihydrodipicolinate reductase (NADPH) (EC 1.3.1.26), encoded by WP_030143024.1.
- H2O + Succinyl-CoA + 2,3,4,5-Tetrahydrodipicolinate => CoA + N-Succinyl-2-L-amino-6-oxoheptanedioate in the cytosol. Tetrahydrodipicolinate succinylase (EC 2.3.1.117), encoded by WP_030148508.1.
- 2-Oxoglutarate + N-Succinyl-LL-2,6-diaminoheptanedioate <=> L-Glutamate + N-Succinyl-2-L-amino-6-oxoheptanedioate in the cytosol. Succinyldiaminopimelate transaminase (EC 2.6.1.17), encoded by WP_030148498.1 or WP_030148553.1.
- ATP + L-Homoserine => ADP + H+ + O-Phospho-L-homoserine in the cytosol. Homoserine kinase (EC 2.7.1.39), encoded by WP_030142876.1.
- H2O + O-Phospho-L-homoserine => Phosphate + L-Threonine in the cytosol. Threonine synthase (EC 4.2.3.1), encoded by WP_043322357.1.
- H2O + N-Succinyl-LL-2,6-diaminoheptanedioate => LL-2,6-Diaminoheptanedioate + Succinate in the cytosol. Succinyl-diaminopimelate desuccinylase (EC 3.5.1.18), encoded by WP_030142966.1 or WP_030143423.1 or WP_030148509.1.
- LL-2,6-Diaminoheptanedioate <=> Meso-2,6-Diaminoheptanedioate in the cytosol. Diaminopimelate epimerase (EC 5.1.1.7), encoded by WP_030143060.1.
- Meso-2,6-Diaminoheptanedioate + H+ => CO2 + L-Lysine in the cytosol. Diaminopimelate decarboxylase (EC 4.1.1.20), encoded by WP_030142874.1.